Glycerol degradation via glycerol kinase pathway in Phalacrocorax carbo

Class: Polyol metabolism. Proteins placed by automatic annotation (unreviewed entries).

Other members. Genes: N336_03504 (A0A093R3N0)
